# A0A8I6A803
Organism: Rattus norvegicus (translated from human by orthology)
Modification: phosphorylation
Evidence: text mining, prediction, high-throughput screens or automatic expansion of pathway diagrams; not curated as such by hand; the effect may be indirect

Proteins and sites reported downstream:
Grin2b: Ser1303 [REACH; PMID 30916039]; Tyr1472 [REACH; PMID 30916039]